Oxidative Phosphorylation in Labrenzia aggregata RMAR6 6
Subsystem of EMBL GEMs Labrenzia aggregata RMAR6 6, a genome-scale metabolic model of Labrenzia aggregata RMAR6 6. It holds 22 reactions and 27 genes.
The model file names no subsystems; reactions are grouped by the subsystem or pathway that their identifiers have in BiGG, VMH, KEGG or MetaCyc, so a group may be only a fragment of its pathway.

1. Cytochrome oxidase bd (ubiquinol-8: 2 protons) (CYTBD)
   2 H+ [cytosol] + 0.5 O2 [cytosol] + Ubiquinol-8 [cytosol] -> H2O [cytosol] + Ubiquinone-8 [cytosol] + 2 H+ [extracellular space]
   Genes: WP_055653799.1 and WP_077293074.1

2. Cytochrome oxidase bd (ubiquinol-8: 2 protons) (periplasm) (CYTBDpp)
   2 H+ [cytosol] + 0.5 O2 [cytosol] + Ubiquinol-8 [cytosol] -> H2O [cytosol] + Ubiquinone-8 [cytosol] + 2 H+ [periplasm]
   Genes: WP_055653799.1 and WP_077293074.1

3. Cytochrome oxidase bo3 (ubiquinol-8: 2.5 protons) (CYTBO3)
   2.5 H+ [cytosol] + 0.5 O2 [cytosol] + Ubiquinol-8 [cytosol] -> H2O [cytosol] + Ubiquinone-8 [cytosol] + 2.5 H+ [extracellular space]
   Genes: WP_023001144.1 and WP_077292675.1 and WP_077292676.1 and WP_077292677.1

4. Cytochrome oxidase bo3 (ubiquinol-8: 4 protons) (periplasm) (CYTBO3_4pp)
   4 H+ [cytosol] + 0.5 O2 [cytosol] + Ubiquinol-8 [cytosol] -> H2O [cytosol] + Ubiquinone-8 [cytosol] + 4 H+ [periplasm]
   Genes: WP_023001144.1 and WP_077292675.1 and WP_077292676.1 and WP_077292677.1

5. Glycerol-3-phosphate dehydrogenase (ubiquinone-8) (G3PD5)
   Glycerol 3-phosphate + Ubiquinone-8 -> Dihydroxyacetone phosphate + Ubiquinol-8  (cytosol)
   Genes: WP_077294276.1

6. Glucose dehydrogenase (ubiquinone-8 as acceptor) (periplasm) (GLCDpp)
   Ubiquinone-8 [cytosol] + D-Glucose [periplasm] + H2O [periplasm] -> Ubiquinol-8 [cytosol] + D-Gluconate [periplasm] + H+ [periplasm]
   Genes: WP_077291025.1 or WP_077293158.1

7. L-Lactate dehydrogenase (ubiquinone) (L_LACD2), EC 1.1.2.3
   L-Lactate + Ubiquinone-8 -> Pyruvate + Ubiquinol-8  (cytosol)
   Genes: WP_023002107.1

8. Pyruvate oxidase (POX)
   H2O + Pyruvate + Ubiquinone-8 -> Acetate + CO2 + Ubiquinol-8  (cytosol)
   Genes: WP_077291850.1

9. NADPH Quinone Reductase (Ubiquinone-8) (NADPHQR2)
   H+ + NADPH + Ubiquinone-8 -> NADP+ + Ubiquinol-8  (cytosol)
   Genes: WP_031268497.1

10. NAD transhydrogenase (NADTRHD), EC 1.6.1.3
   NAD+ + NADPH -> NADH + NADP+  (cytosol)
   Genes: WP_023004084.1 or (WP_055659157.1 and WP_077290305.1)

11. Nitrite Reductase (NADH) (NTRIR2x), EC 1.7.1.4
   5 H+ + 3 NADH + Nitrite -> 2 H2O + 3 NAD+ + Ammonium  (cytosol)
   Genes: WP_055656613.1 and WP_077292668.1

12. QRr
   H+ + NADPH + Ubiquinone -> NADP+ + Ubiquinol  (cytosol)
   Genes: WP_077291757.1

13. Tetrathionate Dehydrogenase Demethylmenaquinol 8 periplasm (TETDHpp2)
   2-Demethylmenaquinol 8 [cytosol] + Tetrathionate [periplasm] -> 2-Demethylmenaquinone 8 [cytosol] + 2 H+ [periplasm] + 2 Thiosulfate [periplasm]

14. NAD(P) transhydrogenase (THD2), EC 1.6.1.1
   NADH [cytosol] + NADP+ [cytosol] + 2 H+ [extracellular space] -> 2 H+ [cytosol] + NAD+ [cytosol] + NADPH [cytosol]
   Genes: WP_055659157.1 and WP_077290305.1

15. NAD(P) transhydrogenase (periplasm) (THD2pp), EC 1.6.1.1
   NADH [cytosol] + NADP+ [cytosol] + 2 H+ [periplasm] -> 2 H+ [cytosol] + NAD+ [cytosol] + NADPH [cytosol]
   Genes: WP_055659157.1 and WP_077290305.1

16. Thioredoxin reductase (NADPH) (TRDR), EC 1.8.1.9
   H+ + NADPH + Oxidized thioredoxin -> NADP+ + Reduced thioredoxin  (cytosol)
   Genes: WP_022997965.1 or WP_023002741.1 or (WP_022997965.1 and WP_022998971.1) or (WP_022997965.1 and WP_035907943.1)

17. CYO1a
   2 H+ [cytosol] + 2 Ferricytochrome c [cytosol] + Ubiquinol [cytosol] -> 2 H+ [extracellular space] + 2 Ferrocytochrome c C42H53FeN8O6S2 [cytosol] + Ubiquinone [cytosol]

18. CYO1b
   0.5 O2 + 2 Ferrocytochrome c C42H53FeN8O6S2 -> H2O + 2 Ferricytochrome c  (cytosol)
   Genes: WP_023002020.1 and WP_062490256.1 and WP_062490261.1 and WP_077290728.1

19. Cytochrome oxidase bd (menaquinol-8: 2 protons) (periplasm) (CYTBD2pp)
   2 H+ [cytosol] + Menaquinol 8 [cytosol] + 0.5 O2 [cytosol] -> H2O [cytosol] + Menaquinone 8 [cytosol] + 2 H+ [periplasm]
   Genes: WP_055653799.1 and WP_077293074.1

20. L-Lactate dehydrogenase (menaquinone) (L_LACD3), EC 1.1.2.3
   L-Lactate + Menaquinone 8 -> Menaquinol 8 + Pyruvate  (cytosol)
   Genes: WP_023002107.1

21. NADH dehydrogenase (menaquinone-8 & 0 protons) (NADH10)
   H+ + Menaquinone 8 + NADH -> Menaquinol 8 + NAD+  (cytosol)
   Genes: WP_077293331.1

22. NADPH Quinone Reductase (Menaquinone-8) (NADPHQR3)
   H+ + Menaquinone 8 + NADPH -> Menaquinol 8 + NADP+  (cytosol)
   Genes: WP_077293331.1